Organism: Falsirhodobacter algicola. Proteins placed by automatic annotation (unreviewed entries).

Member: cytochrome-c oxidase (EC 7.1.1.9). Genes: ctaD (GR316_12895, A0A8J8MV53)
  4 Fe(II)-[cytochrome c] + O2 + 8 H(+)(in) = 4 Fe(III)-[cytochrome c] + 2 H2O + 4 H(+)(out) [RHEA:11436]

Pathway: oxidative phosphorylation (energy metabolism) in Falsirhodobacter algicola.
